A KEGG organism pathway
Organism: Stutzerimonas chloritidismutans (Prokaryotes > Bacteria > other Gammaproteobacteria > Stutzerimonas)
Genes are placed on KEGG's reference pathway by orthology. The organism may not use every step.
Only part of this genome's gene assignments is listed here.

Reaction sequence 1 (genes listed for only part of it)
(1) GTP => 2,5-Diamino-6-(5-phospho-D-ribosylamino)pyrimidin-4(3H)-one. GTP + 4 H2O <=> Formate + 2,5-Diamino-6-(5-phospho-D-ribosylamino)pyrimidin-4(3H)-one + 2 Orthophosphate (R00425, EC 3.5.4.25). Catalysed by GTP cyclohydrolase II: ribA (LLJ08_16980); 3,4-dihydroxy 2-butanone 4-phosphate synthase / GTP cyclohydrolase II: ribB (LLJ08_17010).
(2) 2,5-Diamino-6-(5-phospho-D-ribosylamino)pyrimidin-4(3H)-one => 5-Amino-6-(5'-phosphoribosylamino)uracil. 2,5-Diamino-6-(5-phospho-D-ribosylamino)pyrimidin-4(3H)-one + H2O <=> 5-Amino-6-(5'-phosphoribosylamino)uracil + Ammonia (R03459, EC 3.5.4.26). Catalysed by diaminohydroxyphosphoribosylaminopyrimidine deaminase / 5-amino-6-(5-phosphoribosylamino)uracil reductase: ribD (LLJ08_17020).
(3) 5-Amino-6-(5'-phosphoribosylamino)uracil => 5-Amino-6-(5'-phospho-D-ribitylamino)uracil. 5-Amino-6-(5'-phospho-D-ribitylamino)uracil + NADP+ <=> 5-Amino-6-(5'-phosphoribosylamino)uracil + NADPH + H+ (R03458, EC 1.1.1.193). Catalysed by diaminohydroxyphosphoribosylaminopyrimidine deaminase / 5-amino-6-(5-phosphoribosylamino)uracil reductase: ribD.
(4) 5-Amino-6-(5'-phospho-D-ribitylamino)uracil => 5-Amino-6-(1-D-ribitylamino)uracil. 5-Amino-6-(5'-phospho-D-ribitylamino)uracil + H2O <=> 5-Amino-6-(1-D-ribitylamino)uracil + Orthophosphate (R07280, EC 3.1.3.104). Catalysed by FMN hydrolase / 5-amino-6-(5-phospho-D-ribitylamino)uracil phosphatase: LLJ08_18090.
(5) New starting compound: D-Ribulose 5-phosphate => L-3,4-Dihydroxybutan-2-one 4-phosphate. D-Ribulose 5-phosphate <=> L-3,4-Dihydroxybutan-2-one 4-phosphate + Formate (R07281, EC 4.1.99.12). Catalysed by 3,4-dihydroxy 2-butanone 4-phosphate synthase / GTP cyclohydrolase II: ribB.
(6) 5-Amino-6-(1-D-ribitylamino)uracil + L-3,4-Dihydroxybutan-2-one 4-phosphate => 6,7-Dimethyl-8-(D-ribityl)lumazine. 5-Amino-6-(1-D-ribitylamino)uracil + L-3,4-Dihydroxybutan-2-one 4-phosphate <=> 6,7-Dimethyl-8-(D-ribityl)lumazine + 2 H2O + Orthophosphate (R04457, EC 2.5.1.78). Catalysed by 6,7-dimethyl-8-ribityllumazine synthase: ribE (LLJ08_17005).
(7) 6,7-Dimethyl-8-(D-ribityl)lumazine => Riboflavin. Reaction R00066.
(8) Riboflavin => FMN. ATP + Riboflavin <=> ADP + FMN (R00549, EC 2.7.1.26). Catalysed by riboflavin kinase / FMN adenylyltransferase: ribF (LLJ08_16365).
(9) FMN => FAD. ATP + FMN <=> Diphosphate + FAD (R00161, EC 2.7.7.2). Catalysed by riboflavin kinase / FMN adenylyltransferase: ribF.

Further reactions
- FMN => Riboflavin. FMN + H2O <=> Riboflavin + Orthophosphate (R00548, EC 3.1.3.102). Catalysed by FMN hydrolase / 5-amino-6-(5-phospho-D-ribitylamino)uracil phosphatase: LLJ08_18090.
- Reduced FMN => Dimethylbenzimidazole. Reduced FMN + Oxygen <=> Dimethylbenzimidazole + D-Erythrose 4-phosphate + H2O (R09083, EC 1.13.11.79). Catalysed by 5,6-dimethylbenzimidazole synthase: bluB (LLJ08_14715).
- Dimethylallyl phosphate + Reduced FMN => Prenylated FMNH2. Dimethylallyl phosphate + Reduced FMN <=> Prenylated FMNH2 + Orthophosphate (R11225, EC 2.5.1.129). Catalysed by flavin prenyltransferase: ubiX (LLJ08_02930).

This pathway is Riboflavin metabolism - Stutzerimonas chloritidismutans.
KEGG pathway pchl00740
Class: Metabolism > Metabolism of cofactors and vitamins

Modules complete in this genome
- Riboflavin biosynthesis, plants and bacteria, GTP => riboflavin/FMN/FAD (M00125)
